Phospholipid biosynthesis in Saccharothrix espanaensis DSM 44229

Genome GCF_000328705.1 (Actinomycetota); 5 of 8 orthologous groups present.

- PlsC, 1-acyl-sn-glycerol-3-phosphate acyltransferase (COG0204; EC 2.3.1.51): BN6_RS07955 (WP_015099056.1, 224 aa), BN6_RS08075 (WP_041312262.1, 257 aa), BN6_RS09570 (WP_051075957.1, 204 aa), BN6_RS29345 (WP_015103462.1, 233 aa), BN6_RS33525 (WP_015104297.1, 259 aa), BN6_RS34420 (WP_015104481.1, 241 aa), BN6_RS34660 (WP_015104528.1, 233 aa), BN6_RS35015 (WP_015104594.1, 295 aa), BN6_RS39175 (WP_041319461.1, 321 aa)
  a 1-acyl-sn-glycero-3-phosphate + an acyl-CoA = a 1,2-diacyl-sn-glycero-3-phosphate + CoA
- CdsA, CDP-diglyceride synthetase (COG0575; EC 2.7.7.41): BN6_RS34165 (WP_015104427.1, 282 aa)
  a 1,2-diacyl-sn-glycero-3-phosphate + CTP + H(+) = a CDP-1,2-diacyl-sn-glycerol + diphosphate
- Psd, Phosphatidylserine decarboxylase (COG0688; EC 4.1.1.65): BN6_RS02310 (WP_015097914.1, 236 aa)
  a 1,2-diacyl-sn-glycero-3-phospho-L-serine + H(+) = a 1,2-diacyl-sn-glycero-3-phosphoethanolamine + CO2
- PgsA, Phosphatidylglycerophosphate synthase (COG0558; EC 2.7.8.5): BN6_RS14730 (WP_015100450.1, 202 aa), BN6_RS31225 (WP_041314691.1, 195 aa), BN6_RS33495 (WP_041314994.1, 194 aa)
  a CDP-1,2-diacyl-sn-glycerol + sn-glycerol 3-phosphate = a 1,2-diacyl-sn-glycero-3-phospho-(1'-sn-glycero-3'-phosphate) + CMP + H(+)
- PgpB, Membrane-associated phospholipid phosphatase (COG0671; EC 3.1.3.27): BN6_RS15515 (WP_051075984.1, 463 aa), BN6_RS25900 (WP_015102733.1, 242 aa)
  a 1,2-diacyl-sn-glycero-3-phospho-(1'-sn-glycero-3'-phosphate) + H2O = a 1,2-diacyl-sn-glycero-3-phospho-(1'-sn-glycerol) + phosphate
Not found in this genome: PlsB (COG2937), Cls (COG1502), PgpA (COG1267)
